Glutathione metabolism in Mucilaginibacter psychrotolerans

Class: Sulfur metabolism. Proteins placed by automatic annotation (unreviewed entries).

Member: glutathione gamma-glutamate hydrolase (EC 3.4.19.13); gamma-glutamyltransferase (EC 2.3.2.2). Genes: ggt (E2R66_12245, A0A4Y8SES5)
  an S-substituted glutathione + H2O = an S-substituted L-cysteinylglycine + L-glutamate [RHEA:59468]
  an N-terminal (5-L-glutamyl)-[peptide] + an alpha-amino acid = 5-L-glutamyl amino acid + an N-terminal L-alpha-aminoacyl-[peptide] [RHEA:23904]
  glutathione + H2O = L-cysteinylglycine + L-glutamate [RHEA:28807]
